One subsystem of ecHepG2_batch (ecModels, ecHepG2), a genome-scale metabolic model of Homo sapiens: 2017 reactions and 152 genes (part 1 of 8).

1. HMR_1849
   2 ATP [cytosol] + cholate [cytosol] + 2 H2O [cytosol] → 2 ADP [cytosol] + cholate [extracellular] + 2 Pi [cytosol]
   Genes: ABCC3

2. HMR_1895
   ATP [endoplasmic reticulum] + bilirubin-bisglucuronoside [endoplasmic reticulum] + H2O [endoplasmic reticulum] → ADP [endoplasmic reticulum] + bilirubin-bisglucuronoside [extracellular] + Pi [endoplasmic reticulum]
   Genes: ABCC2 or ABCC1

3. (reversible)
   bilirubin-bisglucuronoside [extracellular] → bilirubin-bisglucuronoside [cytosol]

4. HMR_6250
   bilirubin-bisglucuronoside [cytosol] → bilirubin-bisglucuronoside [extracellular]

5. HMR 1897
   ATP [endoplasmic reticulum] + bilirubin-monoglucuronoside [endoplasmic reticulum] + H2O [endoplasmic reticulum] → ADP [endoplasmic reticulum] + bilirubin-monoglucuronoside [extracellular] + Pi [endoplasmic reticulum]
   Genes: ABCC2 or ABCC1

6. (reversible)
   bilirubin-monoglucuronoside [extracellular] → bilirubin-monoglucuronoside [cytosol]

7. HMR_6258
   bilirubin-monoglucuronoside [cytosol] → bilirubin-monoglucuronoside [extracellular]

8. HMR_8633
   ATP [cytosol] + bilirubin-monoglucuronoside [cytosol] + H2O [cytosol] → ADP [cytosol] + bilirubin-monoglucuronoside [extracellular] + Pi [cytosol]
   Genes: ABCC1

9. HMR_0004
   1-acylglycerol-chylomicron pool [extracellular] → 1-acylglycerol-chylomicron pool [cytosol]

10. HMR 0015
   NEFA blood pool in → 0.0048 (10Z)-heptadecenoic acid + 0.0016 (11Z,14Z)-eicosadienoic acid + 0.0016 (11Z,14Z,17Z)-eicosatrienoic acid + 0.0001 (13Z)-eicosenoic acid + 0.0001 (13Z)-octadecenoic acid + 0.0001 (13Z,16Z)-docosadienoic acid + 0.0001 (4Z,7Z,10Z,13Z,16Z)-DPA + 0.0001 (6Z,9Z)-octadecadienoic acid + 0.0001 (6Z,9Z,12Z,15Z,18Z)-TPA + 0.0001 (6Z,9Z,12Z,15Z,18Z,21Z)-THA + 0.0001 (7Z)-octadecenoic acid + 0.0001 (7Z)-tetradecenoic acid + 0.0001 (9E)-tetradecenoic acid + 0.0001 (9Z,12Z,15Z,18Z)-TTA + 0.0001 (9Z,12Z,15Z,18Z,21Z)-TPA + 0.0001 10,13,16,19-docosatetraenoic acid + 0.0001 10,13,16-docosatriynoic acid + 0.0001 12,15,18,21-tetracosatetraenoic acid + 0.0001 13,16,19-docosatrienoic acid + 0.0001 7-palmitoleic acid + 0.0001 8,11-eicosadienoic acid + 0.0001 9-eicosenoic acid + 0.0001 9-heptadecylenic acid + 0.0017 adrenic acid + 0.0137 arachidonate + 0.0007 behenic acid + 0.0005 cerotic acid + 0.0001 cis-cetoleic acid + 0.0002 cis-erucic acid + 0.0001 cis-gondoic acid + 0.0001 cis-vaccenic acid + 0.0046 DHA + 0.0025 dihomo-gamma-linolenate + 0.0019 DPA + 0.0011 eicosanoate + 0.0001 elaidate + 0.002 EPA + 0.0048 gamma-linolenate + 0.0001 henicosanoic acid + 0.0034 lauric acid + 0.0012 lignocerate + 0.071 linoleate + 0.0005 linolenate + 0.0056 margaric acid + 0.0005 mead acid + 0.0283 myristic acid + 0.0003 nervonic acid + 0.0001 nonadecylic acid + 0.3746 oleate + 0.0001 omega-3-arachidonic acid + 0.2949 palmitate + 0.0686 palmitolate + 0.003 pentadecylic acid + 0.0001 physeteric acid + 0.1031 stearate + 0.0001 stearidonic acid + 0.0002 tricosanoic acid + 0.0001 tridecylic acid + 0.0001 ximenic acid  (extracellular)

11. (arm)
   (10Z)-heptadecenoic acid → pmet_HMR_0240  (extracellular)
   Genes: FABP3 or SLC27A1 or CD36 or SLC27A3 or FABP1 or FABP5 or SLC27A4 or FABP4

12. (No1)
   4.6296e-05 prot_P05413 [extracellular] + pmet_HMR_0240 [extracellular] → (10Z)-heptadecenoic acid [cytosol]
   Genes: FABP3

13. HMR 0243
   (10Z)-heptadecenoic acid [cytosol] + ATP [cytosol] + H2O [cytosol] → (10Z)-heptadecenoic acid [extracellular] + ADP [cytosol] + Pi [cytosol]
   Genes: ABCA1

14. (No2)
   4.6296e-05 prot_Q6PCB7 [extracellular] + pmet_HMR_0240 [extracellular] → (10Z)-heptadecenoic acid [cytosol]
   Genes: SLC27A1

15. (No3)
   4.6296e-05 prot_P16671 [extracellular] + pmet_HMR_0240 [extracellular] → (10Z)-heptadecenoic acid [cytosol]
   Genes: CD36

16. (No4)
   4.6296e-05 prot_Q5K4L6 [extracellular] + pmet_HMR_0240 [extracellular] → (10Z)-heptadecenoic acid [cytosol]
   Genes: SLC27A3

17. (No5)
   4.6296e-05 prot_P07148 [extracellular] + pmet_HMR_0240 [extracellular] → (10Z)-heptadecenoic acid [cytosol]
   Genes: FABP1

18. (No6)
   4.6296e-05 prot_Q01469 [extracellular] + pmet_HMR_0240 [extracellular] → (10Z)-heptadecenoic acid [cytosol]
   Genes: FABP5

19. (No7)
   4.6296e-05 prot_Q6P1M0 [extracellular] + pmet_HMR_0240 [extracellular] → (10Z)-heptadecenoic acid [cytosol]
   Genes: SLC27A4

20. (No8)
   4.6296e-05 prot_P15090 [extracellular] + pmet_HMR_0240 [extracellular] → (10Z)-heptadecenoic acid [cytosol]
   Genes: FABP4

21. (arm)
   (11Z,14Z)-eicosadienoic acid → pmet_HMR_0428  (extracellular)
   Genes: FABP3 or SLC27A1 or CD36 or SLC27A3 or FABP1 or FABP5 or SLC27A4 or FABP4

22. (No1)
   4.6296e-05 prot_P05413 [extracellular] + pmet_HMR_0428 [extracellular] → (11Z,14Z)-eicosadienoic acid [cytosol]
   Genes: FABP3

23. HMR 0431
   (11Z,14Z)-eicosadienoic acid [cytosol] + ATP [cytosol] + H2O [cytosol] → (11Z,14Z)-eicosadienoic acid [extracellular] + ADP [cytosol] + Pi [cytosol]
   Genes: ABCA1

24. (No2)
   4.6296e-05 prot_Q6PCB7 [extracellular] + pmet_HMR_0428 [extracellular] → (11Z,14Z)-eicosadienoic acid [cytosol]
   Genes: SLC27A1

25. (No3)
   4.6296e-05 prot_P16671 [extracellular] + pmet_HMR_0428 [extracellular] → (11Z,14Z)-eicosadienoic acid [cytosol]
   Genes: CD36

26. (No4)
   4.6296e-05 prot_Q5K4L6 [extracellular] + pmet_HMR_0428 [extracellular] → (11Z,14Z)-eicosadienoic acid [cytosol]
   Genes: SLC27A3

27. (No5)
   4.6296e-05 prot_P07148 [extracellular] + pmet_HMR_0428 [extracellular] → (11Z,14Z)-eicosadienoic acid [cytosol]
   Genes: FABP1

28. (No6)
   4.6296e-05 prot_Q01469 [extracellular] + pmet_HMR_0428 [extracellular] → (11Z,14Z)-eicosadienoic acid [cytosol]
   Genes: FABP5

29. (No7)
   4.6296e-05 prot_Q6P1M0 [extracellular] + pmet_HMR_0428 [extracellular] → (11Z,14Z)-eicosadienoic acid [cytosol]
   Genes: SLC27A4

30. (No8)
   4.6296e-05 prot_P15090 [extracellular] + pmet_HMR_0428 [extracellular] → (11Z,14Z)-eicosadienoic acid [cytosol]
   Genes: FABP4

31. (arm)
   (11Z,14Z,17Z)-eicosatrienoic acid → pmet_HMR_0380  (extracellular)
   Genes: FABP3 or SLC27A1 or CD36 or SLC27A3 or FABP1 or FABP5 or SLC27A4 or FABP4

32. (No1)
   4.6296e-05 prot_P05413 [extracellular] + pmet_HMR_0380 [extracellular] → (11Z,14Z,17Z)-eicosatrienoic acid [cytosol]
   Genes: FABP3

33. HMR 0383
   (11Z,14Z,17Z)-eicosatrienoic acid [cytosol] + ATP [cytosol] + H2O [cytosol] → (11Z,14Z,17Z)-eicosatrienoic acid [extracellular] + ADP [cytosol] + Pi [cytosol]
   Genes: ABCA1

34. (No2)
   4.6296e-05 prot_Q6PCB7 [extracellular] + pmet_HMR_0380 [extracellular] → (11Z,14Z,17Z)-eicosatrienoic acid [cytosol]
   Genes: SLC27A1

35. (No3)
   4.6296e-05 prot_P16671 [extracellular] + pmet_HMR_0380 [extracellular] → (11Z,14Z,17Z)-eicosatrienoic acid [cytosol]
   Genes: CD36

36. (No4)
   4.6296e-05 prot_Q5K4L6 [extracellular] + pmet_HMR_0380 [extracellular] → (11Z,14Z,17Z)-eicosatrienoic acid [cytosol]
   Genes: SLC27A3

37. (No5)
   4.6296e-05 prot_P07148 [extracellular] + pmet_HMR_0380 [extracellular] → (11Z,14Z,17Z)-eicosatrienoic acid [cytosol]
   Genes: FABP1

38. (No6)
   4.6296e-05 prot_Q01469 [extracellular] + pmet_HMR_0380 [extracellular] → (11Z,14Z,17Z)-eicosatrienoic acid [cytosol]
   Genes: FABP5

39. (No7)
   4.6296e-05 prot_Q6P1M0 [extracellular] + pmet_HMR_0380 [extracellular] → (11Z,14Z,17Z)-eicosatrienoic acid [cytosol]
   Genes: SLC27A4

40. (No8)
   4.6296e-05 prot_P15090 [extracellular] + pmet_HMR_0380 [extracellular] → (11Z,14Z,17Z)-eicosatrienoic acid [cytosol]
   Genes: FABP4

41. (arm)
   (13Z)-eicosenoic acid → pmet_HMR_0288  (extracellular)
   Genes: FABP3 or SLC27A1 or CD36 or SLC27A3 or FABP1 or FABP5 or SLC27A4 or FABP4

42. (No1)
   4.6296e-05 prot_P05413 [extracellular] + pmet_HMR_0288 [extracellular] → (13Z)-eicosenoic acid [cytosol]
   Genes: FABP3

43. HMR 0291
   (13Z)-eicosenoic acid [cytosol] + ATP [cytosol] + H2O [cytosol] → (13Z)-eicosenoic acid [extracellular] + ADP [cytosol] + Pi [cytosol]
   Genes: ABCA1

44. (No2)
   4.6296e-05 prot_Q6PCB7 [extracellular] + pmet_HMR_0288 [extracellular] → (13Z)-eicosenoic acid [cytosol]
   Genes: SLC27A1

45. (No3)
   4.6296e-05 prot_P16671 [extracellular] + pmet_HMR_0288 [extracellular] → (13Z)-eicosenoic acid [cytosol]
   Genes: CD36

46. (No4)
   4.6296e-05 prot_Q5K4L6 [extracellular] + pmet_HMR_0288 [extracellular] → (13Z)-eicosenoic acid [cytosol]
   Genes: SLC27A3

47. (No5)
   4.6296e-05 prot_P07148 [extracellular] + pmet_HMR_0288 [extracellular] → (13Z)-eicosenoic acid [cytosol]
   Genes: FABP1

48. (No6)
   4.6296e-05 prot_Q01469 [extracellular] + pmet_HMR_0288 [extracellular] → (13Z)-eicosenoic acid [cytosol]
   Genes: FABP5

49. (No7)
   4.6296e-05 prot_Q6P1M0 [extracellular] + pmet_HMR_0288 [extracellular] → (13Z)-eicosenoic acid [cytosol]
   Genes: SLC27A4

50. (No8)
   4.6296e-05 prot_P15090 [extracellular] + pmet_HMR_0288 [extracellular] → (13Z)-eicosenoic acid [cytosol]
   Genes: FABP4

51. (arm)
   (13Z)-octadecenoic acid → pmet_HMR_0254  (extracellular)
   Genes: FABP3 or SLC27A1 or CD36 or SLC27A3 or FABP1 or FABP5 or SLC27A4 or FABP4

52. (No1)
   4.6296e-05 prot_P05413 [extracellular] + pmet_HMR_0254 [extracellular] → (13Z)-octadecenoic acid [cytosol]
   Genes: FABP3

53. HMR 0257
   (13Z)-octadecenoic acid [cytosol] + ATP [cytosol] + H2O [cytosol] → (13Z)-octadecenoic acid [extracellular] + ADP [cytosol] + Pi [cytosol]
   Genes: ABCA1

54. (No2)
   4.6296e-05 prot_Q6PCB7 [extracellular] + pmet_HMR_0254 [extracellular] → (13Z)-octadecenoic acid [cytosol]
   Genes: SLC27A1

55. (No3)
   4.6296e-05 prot_P16671 [extracellular] + pmet_HMR_0254 [extracellular] → (13Z)-octadecenoic acid [cytosol]
   Genes: CD36

56. (No4)
   4.6296e-05 prot_Q5K4L6 [extracellular] + pmet_HMR_0254 [extracellular] → (13Z)-octadecenoic acid [cytosol]
   Genes: SLC27A3

57. (No5)
   4.6296e-05 prot_P07148 [extracellular] + pmet_HMR_0254 [extracellular] → (13Z)-octadecenoic acid [cytosol]
   Genes: FABP1

58. (No6)
   4.6296e-05 prot_Q01469 [extracellular] + pmet_HMR_0254 [extracellular] → (13Z)-octadecenoic acid [cytosol]
   Genes: FABP5

59. (No7)
   4.6296e-05 prot_Q6P1M0 [extracellular] + pmet_HMR_0254 [extracellular] → (13Z)-octadecenoic acid [cytosol]
   Genes: SLC27A4

60. (No8)
   4.6296e-05 prot_P15090 [extracellular] + pmet_HMR_0254 [extracellular] → (13Z)-octadecenoic acid [cytosol]
   Genes: FABP4

61. (arm)
   (13Z,16Z)-docosadienoic acid → pmet_HMR_0432  (extracellular)
   Genes: FABP3 or SLC27A1 or CD36 or SLC27A3 or FABP1 or FABP5 or SLC27A4 or FABP4

62. (No1)
   4.6296e-05 prot_P05413 [extracellular] + pmet_HMR_0432 [extracellular] → (13Z,16Z)-docosadienoic acid [cytosol]
   Genes: FABP3

63. HMR 0435
   (13Z,16Z)-docosadienoic acid [cytosol] + ATP [cytosol] + H2O [cytosol] → (13Z,16Z)-docosadienoic acid [extracellular] + ADP [cytosol] + Pi [cytosol]
   Genes: ABCA1

64. (No2)
   4.6296e-05 prot_Q6PCB7 [extracellular] + pmet_HMR_0432 [extracellular] → (13Z,16Z)-docosadienoic acid [cytosol]
   Genes: SLC27A1

65. (No3)
   4.6296e-05 prot_P16671 [extracellular] + pmet_HMR_0432 [extracellular] → (13Z,16Z)-docosadienoic acid [cytosol]
   Genes: CD36

66. (No4)
   4.6296e-05 prot_Q5K4L6 [extracellular] + pmet_HMR_0432 [extracellular] → (13Z,16Z)-docosadienoic acid [cytosol]
   Genes: SLC27A3

67. (No5)
   4.6296e-05 prot_P07148 [extracellular] + pmet_HMR_0432 [extracellular] → (13Z,16Z)-docosadienoic acid [cytosol]
   Genes: FABP1

68. (No6)
   4.6296e-05 prot_Q01469 [extracellular] + pmet_HMR_0432 [extracellular] → (13Z,16Z)-docosadienoic acid [cytosol]
   Genes: FABP5

69. (No7)
   4.6296e-05 prot_Q6P1M0 [extracellular] + pmet_HMR_0432 [extracellular] → (13Z,16Z)-docosadienoic acid [cytosol]
   Genes: SLC27A4

70. (No8)
   4.6296e-05 prot_P15090 [extracellular] + pmet_HMR_0432 [extracellular] → (13Z,16Z)-docosadienoic acid [cytosol]
   Genes: FABP4

71. (arm)
   (4Z,7Z,10Z,13Z,16Z)-DPA → pmet_HMR_0424  (extracellular)
   Genes: FABP3 or SLC27A1 or CD36 or SLC27A3 or FABP1 or FABP5 or SLC27A4 or FABP4

72. (No1)
   4.6296e-05 prot_P05413 [extracellular] + pmet_HMR_0424 [extracellular] → (4Z,7Z,10Z,13Z,16Z)-DPA [cytosol]
   Genes: FABP3

73. HMR 0427
   (4Z,7Z,10Z,13Z,16Z)-DPA [cytosol] + ATP [cytosol] + H2O [cytosol] → (4Z,7Z,10Z,13Z,16Z)-DPA [extracellular] + ADP [cytosol] + Pi [cytosol]
   Genes: ABCA1

74. (No2)
   4.6296e-05 prot_Q6PCB7 [extracellular] + pmet_HMR_0424 [extracellular] → (4Z,7Z,10Z,13Z,16Z)-DPA [cytosol]
   Genes: SLC27A1

75. (No3)
   4.6296e-05 prot_P16671 [extracellular] + pmet_HMR_0424 [extracellular] → (4Z,7Z,10Z,13Z,16Z)-DPA [cytosol]
   Genes: CD36

76. (No4)
   4.6296e-05 prot_Q5K4L6 [extracellular] + pmet_HMR_0424 [extracellular] → (4Z,7Z,10Z,13Z,16Z)-DPA [cytosol]
   Genes: SLC27A3

77. (No5)
   4.6296e-05 prot_P07148 [extracellular] + pmet_HMR_0424 [extracellular] → (4Z,7Z,10Z,13Z,16Z)-DPA [cytosol]
   Genes: FABP1

78. (No6)
   4.6296e-05 prot_Q01469 [extracellular] + pmet_HMR_0424 [extracellular] → (4Z,7Z,10Z,13Z,16Z)-DPA [cytosol]
   Genes: FABP5

79. (No7)
   4.6296e-05 prot_Q6P1M0 [extracellular] + pmet_HMR_0424 [extracellular] → (4Z,7Z,10Z,13Z,16Z)-DPA [cytosol]
   Genes: SLC27A4

80. (No8)
   4.6296e-05 prot_P15090 [extracellular] + pmet_HMR_0424 [extracellular] → (4Z,7Z,10Z,13Z,16Z)-DPA [cytosol]
   Genes: FABP4

81. (arm)
   (6Z,9Z)-octadecadienoic acid → pmet_HMR_0274  (extracellular)
   Genes: FABP3 or SLC27A1 or CD36 or SLC27A3 or FABP1 or FABP5 or SLC27A4 or FABP4

82. (No1)
   4.6296e-05 prot_P05413 [extracellular] + pmet_HMR_0274 [extracellular] → (6Z,9Z)-octadecadienoic acid [cytosol]
   Genes: FABP3

83. HMR 0277
   (6Z,9Z)-octadecadienoic acid [cytosol] + ATP [cytosol] + H2O [cytosol] → (6Z,9Z)-octadecadienoic acid [extracellular] + ADP [cytosol] + Pi [cytosol]
   Genes: ABCA1

84. (No2)
   4.6296e-05 prot_Q6PCB7 [extracellular] + pmet_HMR_0274 [extracellular] → (6Z,9Z)-octadecadienoic acid [cytosol]
   Genes: SLC27A1

85. (No3)
   4.6296e-05 prot_P16671 [extracellular] + pmet_HMR_0274 [extracellular] → (6Z,9Z)-octadecadienoic acid [cytosol]
   Genes: CD36

86. (No4)
   4.6296e-05 prot_Q5K4L6 [extracellular] + pmet_HMR_0274 [extracellular] → (6Z,9Z)-octadecadienoic acid [cytosol]
   Genes: SLC27A3

87. (No5)
   4.6296e-05 prot_P07148 [extracellular] + pmet_HMR_0274 [extracellular] → (6Z,9Z)-octadecadienoic acid [cytosol]
   Genes: FABP1

88. (No6)
   4.6296e-05 prot_Q01469 [extracellular] + pmet_HMR_0274 [extracellular] → (6Z,9Z)-octadecadienoic acid [cytosol]
   Genes: FABP5

89. (No7)
   4.6296e-05 prot_Q6P1M0 [extracellular] + pmet_HMR_0274 [extracellular] → (6Z,9Z)-octadecadienoic acid [cytosol]
   Genes: SLC27A4

90. (No8)
   4.6296e-05 prot_P15090 [extracellular] + pmet_HMR_0274 [extracellular] → (6Z,9Z)-octadecadienoic acid [cytosol]
   Genes: FABP4

91. (arm)
   (6Z,9Z,12Z,15Z,18Z)-TPA → pmet_HMR_0420  (extracellular)
   Genes: FABP3 or SLC27A1 or CD36 or SLC27A3 or FABP1 or FABP5 or SLC27A4 or FABP4

92. (No1)
   4.6296e-05 prot_P05413 [extracellular] + pmet_HMR_0420 [extracellular] → (6Z,9Z,12Z,15Z,18Z)-TPA [cytosol]
   Genes: FABP3

93. HMR 0423
   (6Z,9Z,12Z,15Z,18Z)-TPA [cytosol] + ATP [cytosol] + H2O [cytosol] → (6Z,9Z,12Z,15Z,18Z)-TPA [extracellular] + ADP [cytosol] + Pi [cytosol]
   Genes: ABCA1

94. (No2)
   4.6296e-05 prot_Q6PCB7 [extracellular] + pmet_HMR_0420 [extracellular] → (6Z,9Z,12Z,15Z,18Z)-TPA [cytosol]
   Genes: SLC27A1

95. (No3)
   4.6296e-05 prot_P16671 [extracellular] + pmet_HMR_0420 [extracellular] → (6Z,9Z,12Z,15Z,18Z)-TPA [cytosol]
   Genes: CD36

96. (No4)
   4.6296e-05 prot_Q5K4L6 [extracellular] + pmet_HMR_0420 [extracellular] → (6Z,9Z,12Z,15Z,18Z)-TPA [cytosol]
   Genes: SLC27A3

97. (No5)
   4.6296e-05 prot_P07148 [extracellular] + pmet_HMR_0420 [extracellular] → (6Z,9Z,12Z,15Z,18Z)-TPA [cytosol]
   Genes: FABP1

98. (No6)
   4.6296e-05 prot_Q01469 [extracellular] + pmet_HMR_0420 [extracellular] → (6Z,9Z,12Z,15Z,18Z)-TPA [cytosol]
   Genes: FABP5

99. (No7)
   4.6296e-05 prot_Q6P1M0 [extracellular] + pmet_HMR_0420 [extracellular] → (6Z,9Z,12Z,15Z,18Z)-TPA [cytosol]
   Genes: SLC27A4

100. (No8)
   4.6296e-05 prot_P15090 [extracellular] + pmet_HMR_0420 [extracellular] → (6Z,9Z,12Z,15Z,18Z)-TPA [cytosol]
   Genes: FABP4

101. (arm)
   (6Z,9Z,12Z,15Z,18Z,21Z)-THA → pmet_HMR_0372  (extracellular)
   Genes: FABP3 or SLC27A1 or CD36 or SLC27A3 or FABP1 or FABP5 or SLC27A4 or FABP4

102. (No1)
   4.6296e-05 prot_P05413 [extracellular] + pmet_HMR_0372 [extracellular] → (6Z,9Z,12Z,15Z,18Z,21Z)-THA [cytosol]
   Genes: FABP3

103. HMR 0375
   (6Z,9Z,12Z,15Z,18Z,21Z)-THA [cytosol] + ATP [cytosol] + H2O [cytosol] → (6Z,9Z,12Z,15Z,18Z,21Z)-THA [extracellular] + ADP [cytosol] + Pi [cytosol]
   Genes: ABCA1

104. (No2)
   4.6296e-05 prot_Q6PCB7 [extracellular] + pmet_HMR_0372 [extracellular] → (6Z,9Z,12Z,15Z,18Z,21Z)-THA [cytosol]
   Genes: SLC27A1

105. (No3)
   4.6296e-05 prot_P16671 [extracellular] + pmet_HMR_0372 [extracellular] → (6Z,9Z,12Z,15Z,18Z,21Z)-THA [cytosol]
   Genes: CD36

106. (No4)
   4.6296e-05 prot_Q5K4L6 [extracellular] + pmet_HMR_0372 [extracellular] → (6Z,9Z,12Z,15Z,18Z,21Z)-THA [cytosol]
   Genes: SLC27A3

107. (No5)
   4.6296e-05 prot_P07148 [extracellular] + pmet_HMR_0372 [extracellular] → (6Z,9Z,12Z,15Z,18Z,21Z)-THA [cytosol]
   Genes: FABP1

108. (No6)
   4.6296e-05 prot_Q01469 [extracellular] + pmet_HMR_0372 [extracellular] → (6Z,9Z,12Z,15Z,18Z,21Z)-THA [cytosol]
   Genes: FABP5

109. (No7)
   4.6296e-05 prot_Q6P1M0 [extracellular] + pmet_HMR_0372 [extracellular] → (6Z,9Z,12Z,15Z,18Z,21Z)-THA [cytosol]
   Genes: SLC27A4

110. (No8)
   4.6296e-05 prot_P15090 [extracellular] + pmet_HMR_0372 [extracellular] → (6Z,9Z,12Z,15Z,18Z,21Z)-THA [cytosol]
   Genes: FABP4

111. (arm)
   (7Z)-octadecenoic acid → pmet_HMR_0270  (extracellular)
   Genes: FABP3 or SLC27A1 or CD36 or SLC27A3 or FABP1 or FABP5 or SLC27A4 or FABP4

112. (No1)
   4.6296e-05 prot_P05413 [extracellular] + pmet_HMR_0270 [extracellular] → (7Z)-octadecenoic acid [cytosol]
   Genes: FABP3

113. HMR 0273
   (7Z)-octadecenoic acid [cytosol] + ATP [cytosol] + H2O [cytosol] → (7Z)-octadecenoic acid [extracellular] + ADP [cytosol] + Pi [cytosol]
   Genes: ABCA1

114. (No2)
   4.6296e-05 prot_Q6PCB7 [extracellular] + pmet_HMR_0270 [extracellular] → (7Z)-octadecenoic acid [cytosol]
   Genes: SLC27A1

115. (No3)
   4.6296e-05 prot_P16671 [extracellular] + pmet_HMR_0270 [extracellular] → (7Z)-octadecenoic acid [cytosol]
   Genes: CD36

116. (No4)
   4.6296e-05 prot_Q5K4L6 [extracellular] + pmet_HMR_0270 [extracellular] → (7Z)-octadecenoic acid [cytosol]
   Genes: SLC27A3

117. (No5)
   4.6296e-05 prot_P07148 [extracellular] + pmet_HMR_0270 [extracellular] → (7Z)-octadecenoic acid [cytosol]
   Genes: FABP1

118. (No6)
   4.6296e-05 prot_Q01469 [extracellular] + pmet_HMR_0270 [extracellular] → (7Z)-octadecenoic acid [cytosol]
   Genes: FABP5

119. (No7)
   4.6296e-05 prot_Q6P1M0 [extracellular] + pmet_HMR_0270 [extracellular] → (7Z)-octadecenoic acid [cytosol]
   Genes: SLC27A4

120. (No8)
   4.6296e-05 prot_P15090 [extracellular] + pmet_HMR_0270 [extracellular] → (7Z)-octadecenoic acid [cytosol]
   Genes: FABP4

121. (arm)
   (7Z)-tetradecenoic acid → pmet_HMR_0203  (extracellular)
   Genes: FABP3 or SLC27A1 or CD36 or SLC27A3 or FABP1 or FABP5 or SLC27A4 or FABP4

122. (No1)
   4.6296e-05 prot_P05413 [extracellular] + pmet_HMR_0203 [extracellular] → (7Z)-tetradecenoic acid [cytosol]
   Genes: FABP3

123. HMR 0207
   (7Z)-tetradecenoic acid [cytosol] + ATP [cytosol] + H2O [cytosol] → (7Z)-tetradecenoic acid [extracellular] + ADP [cytosol] + Pi [cytosol]
   Genes: ABCA1

124. (No2)
   4.6296e-05 prot_Q6PCB7 [extracellular] + pmet_HMR_0203 [extracellular] → (7Z)-tetradecenoic acid [cytosol]
   Genes: SLC27A1

125. (No3)
   4.6296e-05 prot_P16671 [extracellular] + pmet_HMR_0203 [extracellular] → (7Z)-tetradecenoic acid [cytosol]
   Genes: CD36

126. (No4)
   4.6296e-05 prot_Q5K4L6 [extracellular] + pmet_HMR_0203 [extracellular] → (7Z)-tetradecenoic acid [cytosol]
   Genes: SLC27A3

127. (No5)
   4.6296e-05 prot_P07148 [extracellular] + pmet_HMR_0203 [extracellular] → (7Z)-tetradecenoic acid [cytosol]
   Genes: FABP1

128. (No6)
   4.6296e-05 prot_Q01469 [extracellular] + pmet_HMR_0203 [extracellular] → (7Z)-tetradecenoic acid [cytosol]
   Genes: FABP5

129. (No7)
   4.6296e-05 prot_Q6P1M0 [extracellular] + pmet_HMR_0203 [extracellular] → (7Z)-tetradecenoic acid [cytosol]
   Genes: SLC27A4

130. (No8)
   4.6296e-05 prot_P15090 [extracellular] + pmet_HMR_0203 [extracellular] → (7Z)-tetradecenoic acid [cytosol]
   Genes: FABP4

131. (arm)
   (9E)-tetradecenoic acid → pmet_HMR_0199  (extracellular)
   Genes: FABP3 or SLC27A1 or CD36 or SLC27A3 or FABP1 or FABP5 or SLC27A4 or FABP4

132. (No1)
   4.6296e-05 prot_P05413 [extracellular] + pmet_HMR_0199 [extracellular] → (9E)-tetradecenoic acid [cytosol]
   Genes: FABP3

133. HMR_0202
   (9E)-tetradecenoic acid [cytosol] + ATP [cytosol] + H2O [cytosol] → (9E)-tetradecenoic acid [extracellular] + ADP [cytosol] + Pi [cytosol]
   Genes: ABCA1

134. (No2)
   4.6296e-05 prot_Q6PCB7 [extracellular] + pmet_HMR_0199 [extracellular] → (9E)-tetradecenoic acid [cytosol]
   Genes: SLC27A1

135. (No3)
   4.6296e-05 prot_P16671 [extracellular] + pmet_HMR_0199 [extracellular] → (9E)-tetradecenoic acid [cytosol]
   Genes: CD36

136. (No4)
   4.6296e-05 prot_Q5K4L6 [extracellular] + pmet_HMR_0199 [extracellular] → (9E)-tetradecenoic acid [cytosol]
   Genes: SLC27A3

137. (No5)
   4.6296e-05 prot_P07148 [extracellular] + pmet_HMR_0199 [extracellular] → (9E)-tetradecenoic acid [cytosol]
   Genes: FABP1

138. (No6)
   4.6296e-05 prot_Q01469 [extracellular] + pmet_HMR_0199 [extracellular] → (9E)-tetradecenoic acid [cytosol]
   Genes: FABP5

139. (No7)
   4.6296e-05 prot_Q6P1M0 [extracellular] + pmet_HMR_0199 [extracellular] → (9E)-tetradecenoic acid [cytosol]
   Genes: SLC27A4

140. (No8)
   4.6296e-05 prot_P15090 [extracellular] + pmet_HMR_0199 [extracellular] → (9E)-tetradecenoic acid [cytosol]
   Genes: FABP4

141. (arm)
   (9Z,12Z,15Z,18Z)-TTA → pmet_HMR_0416  (extracellular)
   Genes: FABP3 or SLC27A1 or CD36 or SLC27A3 or FABP1 or FABP5 or SLC27A4 or FABP4

142. (No1)
   4.6296e-05 prot_P05413 [extracellular] + pmet_HMR_0416 [extracellular] → (9Z,12Z,15Z,18Z)-TTA [cytosol]
   Genes: FABP3

143. HMR 0419
   (9Z,12Z,15Z,18Z)-TTA [cytosol] + ATP [cytosol] + H2O [cytosol] → (9Z,12Z,15Z,18Z)-TTA [extracellular] + ADP [cytosol] + Pi [cytosol]
   Genes: ABCA1

144. (No2)
   4.6296e-05 prot_Q6PCB7 [extracellular] + pmet_HMR_0416 [extracellular] → (9Z,12Z,15Z,18Z)-TTA [cytosol]
   Genes: SLC27A1

145. (No3)
   4.6296e-05 prot_P16671 [extracellular] + pmet_HMR_0416 [extracellular] → (9Z,12Z,15Z,18Z)-TTA [cytosol]
   Genes: CD36

146. (No4)
   4.6296e-05 prot_Q5K4L6 [extracellular] + pmet_HMR_0416 [extracellular] → (9Z,12Z,15Z,18Z)-TTA [cytosol]
   Genes: SLC27A3

147. (No5)
   4.6296e-05 prot_P07148 [extracellular] + pmet_HMR_0416 [extracellular] → (9Z,12Z,15Z,18Z)-TTA [cytosol]
   Genes: FABP1

148. (No6)
   4.6296e-05 prot_Q01469 [extracellular] + pmet_HMR_0416 [extracellular] → (9Z,12Z,15Z,18Z)-TTA [cytosol]
   Genes: FABP5

149. (No7)
   4.6296e-05 prot_Q6P1M0 [extracellular] + pmet_HMR_0416 [extracellular] → (9Z,12Z,15Z,18Z)-TTA [cytosol]
   Genes: SLC27A4

150. (No8)
   4.6296e-05 prot_P15090 [extracellular] + pmet_HMR_0416 [extracellular] → (9Z,12Z,15Z,18Z)-TTA [cytosol]
   Genes: FABP4

151. (arm)
   (9Z,12Z,15Z,18Z,21Z)-TPA → pmet_HMR_0368  (extracellular)
   Genes: FABP3 or SLC27A1 or CD36 or SLC27A3 or FABP1 or FABP5 or SLC27A4 or FABP4

152. (No1)
   4.6296e-05 prot_P05413 [extracellular] + pmet_HMR_0368 [extracellular] → (9Z,12Z,15Z,18Z,21Z)-TPA [cytosol]
   Genes: FABP3

153. HMR 0371
   (9Z,12Z,15Z,18Z,21Z)-TPA [cytosol] + ATP [cytosol] + H2O [cytosol] → (9Z,12Z,15Z,18Z,21Z)-TPA [extracellular] + ADP [cytosol] + Pi [cytosol]
   Genes: ABCA1

154. (No2)
   4.6296e-05 prot_Q6PCB7 [extracellular] + pmet_HMR_0368 [extracellular] → (9Z,12Z,15Z,18Z,21Z)-TPA [cytosol]
   Genes: SLC27A1

155. (No3)
   4.6296e-05 prot_P16671 [extracellular] + pmet_HMR_0368 [extracellular] → (9Z,12Z,15Z,18Z,21Z)-TPA [cytosol]
   Genes: CD36

156. (No4)
   4.6296e-05 prot_Q5K4L6 [extracellular] + pmet_HMR_0368 [extracellular] → (9Z,12Z,15Z,18Z,21Z)-TPA [cytosol]
   Genes: SLC27A3

157. (No5)
   4.6296e-05 prot_P07148 [extracellular] + pmet_HMR_0368 [extracellular] → (9Z,12Z,15Z,18Z,21Z)-TPA [cytosol]
   Genes: FABP1

158. (No6)
   4.6296e-05 prot_Q01469 [extracellular] + pmet_HMR_0368 [extracellular] → (9Z,12Z,15Z,18Z,21Z)-TPA [cytosol]
   Genes: FABP5

159. (No7)
   4.6296e-05 prot_Q6P1M0 [extracellular] + pmet_HMR_0368 [extracellular] → (9Z,12Z,15Z,18Z,21Z)-TPA [cytosol]
   Genes: SLC27A4

160. (No8)
   4.6296e-05 prot_P15090 [extracellular] + pmet_HMR_0368 [extracellular] → (9Z,12Z,15Z,18Z,21Z)-TPA [cytosol]
   Genes: FABP4

161. (arm)
   10,13,16,19-docosatetraenoic acid → pmet_HMR_0388  (extracellular)
   Genes: FABP3 or SLC27A1 or CD36 or SLC27A3 or FABP1 or FABP5 or SLC27A4 or FABP4

162. (No1)
   4.6296e-05 prot_P05413 [extracellular] + pmet_HMR_0388 [extracellular] → 10,13,16,19-docosatetraenoic acid [cytosol]
   Genes: FABP3

163. HMR 0391
   10,13,16,19-docosatetraenoic acid [cytosol] + ATP [cytosol] + H2O [cytosol] → 10,13,16,19-docosatetraenoic acid [extracellular] + ADP [cytosol] + Pi [cytosol]
   Genes: ABCA1

164. (No2)
   4.6296e-05 prot_Q6PCB7 [extracellular] + pmet_HMR_0388 [extracellular] → 10,13,16,19-docosatetraenoic acid [cytosol]
   Genes: SLC27A1

165. (No3)
   4.6296e-05 prot_P16671 [extracellular] + pmet_HMR_0388 [extracellular] → 10,13,16,19-docosatetraenoic acid [cytosol]
   Genes: CD36

166. (No4)
   4.6296e-05 prot_Q5K4L6 [extracellular] + pmet_HMR_0388 [extracellular] → 10,13,16,19-docosatetraenoic acid [cytosol]
   Genes: SLC27A3

167. (No5)
   4.6296e-05 prot_P07148 [extracellular] + pmet_HMR_0388 [extracellular] → 10,13,16,19-docosatetraenoic acid [cytosol]
   Genes: FABP1

168. (No6)
   4.6296e-05 prot_Q01469 [extracellular] + pmet_HMR_0388 [extracellular] → 10,13,16,19-docosatetraenoic acid [cytosol]
   Genes: FABP5

169. (No7)
   4.6296e-05 prot_Q6P1M0 [extracellular] + pmet_HMR_0388 [extracellular] → 10,13,16,19-docosatetraenoic acid [cytosol]
   Genes: SLC27A4

170. (No8)
   4.6296e-05 prot_P15090 [extracellular] + pmet_HMR_0388 [extracellular] → 10,13,16,19-docosatetraenoic acid [cytosol]
   Genes: FABP4

171. (arm)
   10,13,16-docosatriynoic acid → pmet_HMR_0436  (extracellular)
   Genes: FABP3 or SLC27A1 or CD36 or SLC27A3 or FABP1 or FABP5 or SLC27A4 or FABP4

172. (No1)
   4.6296e-05 prot_P05413 [extracellular] + pmet_HMR_0436 [extracellular] → 10,13,16-docosatriynoic acid [cytosol]
   Genes: FABP3

173. HMR 0439
   10,13,16-docosatriynoic acid [cytosol] + ATP [cytosol] + H2O [cytosol] → 10,13,16-docosatriynoic acid [extracellular] + ADP [cytosol] + Pi [cytosol]
   Genes: ABCA1

174. (No2)
   4.6296e-05 prot_Q6PCB7 [extracellular] + pmet_HMR_0436 [extracellular] → 10,13,16-docosatriynoic acid [cytosol]
   Genes: SLC27A1

175. (No3)
   4.6296e-05 prot_P16671 [extracellular] + pmet_HMR_0436 [extracellular] → 10,13,16-docosatriynoic acid [cytosol]
   Genes: CD36

176. (No4)
   4.6296e-05 prot_Q5K4L6 [extracellular] + pmet_HMR_0436 [extracellular] → 10,13,16-docosatriynoic acid [cytosol]
   Genes: SLC27A3

177. (No5)
   4.6296e-05 prot_P07148 [extracellular] + pmet_HMR_0436 [extracellular] → 10,13,16-docosatriynoic acid [cytosol]
   Genes: FABP1

178. (No6)
   4.6296e-05 prot_Q01469 [extracellular] + pmet_HMR_0436 [extracellular] → 10,13,16-docosatriynoic acid [cytosol]
   Genes: FABP5

179. (No7)
   4.6296e-05 prot_Q6P1M0 [extracellular] + pmet_HMR_0436 [extracellular] → 10,13,16-docosatriynoic acid [cytosol]
   Genes: SLC27A4

180. (No8)
   4.6296e-05 prot_P15090 [extracellular] + pmet_HMR_0436 [extracellular] → 10,13,16-docosatriynoic acid [cytosol]
   Genes: FABP4

181. (arm)
   12,15,18,21-tetracosatetraenoic acid → pmet_HMR_0392  (extracellular)
   Genes: FABP3 or SLC27A1 or CD36 or SLC27A3 or FABP1 or FABP5 or SLC27A4 or FABP4

182. (No1)
   4.6296e-05 prot_P05413 [extracellular] + pmet_HMR_0392 [extracellular] → 12,15,18,21-tetracosatetraenoic acid [cytosol]
   Genes: FABP3

183. HMR 0395
   12,15,18,21-tetracosatetraenoic acid [cytosol] + ATP [cytosol] + H2O [cytosol] → 12,15,18,21-tetracosatetraenoic acid [extracellular] + ADP [cytosol] + Pi [cytosol]
   Genes: ABCA1

184. (No2)
   4.6296e-05 prot_Q6PCB7 [extracellular] + pmet_HMR_0392 [extracellular] → 12,15,18,21-tetracosatetraenoic acid [cytosol]
   Genes: SLC27A1

185. (No3)
   4.6296e-05 prot_P16671 [extracellular] + pmet_HMR_0392 [extracellular] → 12,15,18,21-tetracosatetraenoic acid [cytosol]
   Genes: CD36

186. (No4)
   4.6296e-05 prot_Q5K4L6 [extracellular] + pmet_HMR_0392 [extracellular] → 12,15,18,21-tetracosatetraenoic acid [cytosol]
   Genes: SLC27A3

187. (No5)
   4.6296e-05 prot_P07148 [extracellular] + pmet_HMR_0392 [extracellular] → 12,15,18,21-tetracosatetraenoic acid [cytosol]
   Genes: FABP1

188. (No6)
   4.6296e-05 prot_Q01469 [extracellular] + pmet_HMR_0392 [extracellular] → 12,15,18,21-tetracosatetraenoic acid [cytosol]
   Genes: FABP5

189. (No7)
   4.6296e-05 prot_Q6P1M0 [extracellular] + pmet_HMR_0392 [extracellular] → 12,15,18,21-tetracosatetraenoic acid [cytosol]
   Genes: SLC27A4

190. (No8)
   4.6296e-05 prot_P15090 [extracellular] + pmet_HMR_0392 [extracellular] → 12,15,18,21-tetracosatetraenoic acid [cytosol]
   Genes: FABP4

191. (arm)
   13,16,19-docosatrienoic acid → pmet_HMR_0384  (extracellular)
   Genes: FABP3 or SLC27A1 or CD36 or SLC27A3 or FABP1 or FABP5 or SLC27A4 or FABP4

192. (No1)
   4.6296e-05 prot_P05413 [extracellular] + pmet_HMR_0384 [extracellular] → 13,16,19-docosatrienoic acid [cytosol]
   Genes: FABP3

193. HMR 0387
   13,16,19-docosatrienoic acid [cytosol] + ATP [cytosol] + H2O [cytosol] → 13,16,19-docosatrienoic acid [extracellular] + ADP [cytosol] + Pi [cytosol]
   Genes: ABCA1

194. (No2)
   4.6296e-05 prot_Q6PCB7 [extracellular] + pmet_HMR_0384 [extracellular] → 13,16,19-docosatrienoic acid [cytosol]
   Genes: SLC27A1

195. (No3)
   4.6296e-05 prot_P16671 [extracellular] + pmet_HMR_0384 [extracellular] → 13,16,19-docosatrienoic acid [cytosol]
   Genes: CD36

196. (No4)
   4.6296e-05 prot_Q5K4L6 [extracellular] + pmet_HMR_0384 [extracellular] → 13,16,19-docosatrienoic acid [cytosol]
   Genes: SLC27A3

197. (No5)
   4.6296e-05 prot_P07148 [extracellular] + pmet_HMR_0384 [extracellular] → 13,16,19-docosatrienoic acid [cytosol]
   Genes: FABP1

198. (No6)
   4.6296e-05 prot_Q01469 [extracellular] + pmet_HMR_0384 [extracellular] → 13,16,19-docosatrienoic acid [cytosol]
   Genes: FABP5

199. (No7)
   4.6296e-05 prot_Q6P1M0 [extracellular] + pmet_HMR_0384 [extracellular] → 13,16,19-docosatrienoic acid [cytosol]
   Genes: SLC27A4

200. (No8)
   4.6296e-05 prot_P15090 [extracellular] + pmet_HMR_0384 [extracellular] → 13,16,19-docosatrienoic acid [cytosol]
   Genes: FABP4

201. (arm)
   7-palmitoleic acid → pmet_HMR_0232  (extracellular)
   Genes: FABP3 or SLC27A1 or CD36 or SLC27A3 or FABP1 or FABP5 or SLC27A4 or FABP4

202. (No1)
   4.6296e-05 prot_P05413 [extracellular] + pmet_HMR_0232 [extracellular] → 7-palmitoleic acid [cytosol]
   Genes: FABP3

203. HMR 0235
   7-palmitoleic acid [cytosol] + ATP [cytosol] + H2O [cytosol] → 7-palmitoleic acid [extracellular] + ADP [cytosol] + Pi [cytosol]
   Genes: ABCA1

204. (No2)
   4.6296e-05 prot_Q6PCB7 [extracellular] + pmet_HMR_0232 [extracellular] → 7-palmitoleic acid [cytosol]
   Genes: SLC27A1

205. (No3)
   4.6296e-05 prot_P16671 [extracellular] + pmet_HMR_0232 [extracellular] → 7-palmitoleic acid [cytosol]
   Genes: CD36

206. (No4)
   4.6296e-05 prot_Q5K4L6 [extracellular] + pmet_HMR_0232 [extracellular] → 7-palmitoleic acid [cytosol]
   Genes: SLC27A3

207. (No5)
   4.6296e-05 prot_P07148 [extracellular] + pmet_HMR_0232 [extracellular] → 7-palmitoleic acid [cytosol]
   Genes: FABP1

208. (No6)
   4.6296e-05 prot_Q01469 [extracellular] + pmet_HMR_0232 [extracellular] → 7-palmitoleic acid [cytosol]
   Genes: FABP5

209. (No7)
   4.6296e-05 prot_Q6P1M0 [extracellular] + pmet_HMR_0232 [extracellular] → 7-palmitoleic acid [cytosol]
   Genes: SLC27A4

210. (No8)
   4.6296e-05 prot_P15090 [extracellular] + pmet_HMR_0232 [extracellular] → 7-palmitoleic acid [cytosol]
   Genes: FABP4

211. (arm)
   8,11-eicosadienoic acid → pmet_HMR_0300  (extracellular)
   Genes: FABP3 or SLC27A1 or CD36 or SLC27A3 or FABP1 or FABP5 or SLC27A4 or FABP4

212. (No1)
   4.6296e-05 prot_P05413 [extracellular] + pmet_HMR_0300 [extracellular] → 8,11-eicosadienoic acid [cytosol]
   Genes: FABP3

213. HMR 0303
   8,11-eicosadienoic acid [cytosol] + ATP [cytosol] + H2O [cytosol] → 8,11-eicosadienoic acid [extracellular] + ADP [cytosol] + Pi [cytosol]
   Genes: ABCA1

214. (No2)
   4.6296e-05 prot_Q6PCB7 [extracellular] + pmet_HMR_0300 [extracellular] → 8,11-eicosadienoic acid [cytosol]
   Genes: SLC27A1

215. (No3)
   4.6296e-05 prot_P16671 [extracellular] + pmet_HMR_0300 [extracellular] → 8,11-eicosadienoic acid [cytosol]
   Genes: CD36

216. (No4)
   4.6296e-05 prot_Q5K4L6 [extracellular] + pmet_HMR_0300 [extracellular] → 8,11-eicosadienoic acid [cytosol]
   Genes: SLC27A3

217. (No5)
   4.6296e-05 prot_P07148 [extracellular] + pmet_HMR_0300 [extracellular] → 8,11-eicosadienoic acid [cytosol]
   Genes: FABP1

218. (No6)
   4.6296e-05 prot_Q01469 [extracellular] + pmet_HMR_0300 [extracellular] → 8,11-eicosadienoic acid [cytosol]
   Genes: FABP5

219. (No7)
   4.6296e-05 prot_Q6P1M0 [extracellular] + pmet_HMR_0300 [extracellular] → 8,11-eicosadienoic acid [cytosol]
   Genes: SLC27A4

220. (No8)
   4.6296e-05 prot_P15090 [extracellular] + pmet_HMR_0300 [extracellular] → 8,11-eicosadienoic acid [cytosol]
   Genes: FABP4

221. (arm)
   9-eicosenoic acid → pmet_HMR_0296  (extracellular)
   Genes: FABP3 or SLC27A1 or CD36 or SLC27A3 or FABP1 or FABP5 or SLC27A4 or FABP4

222. (No1)
   4.6296e-05 prot_P05413 [extracellular] + pmet_HMR_0296 [extracellular] → 9-eicosenoic acid [cytosol]
   Genes: FABP3

223. HMR 0299
   9-eicosenoic acid [cytosol] + ATP [cytosol] + H2O [cytosol] → 9-eicosenoic acid [extracellular] + ADP [cytosol] + Pi [cytosol]
   Genes: ABCA1

224. (No2)
   4.6296e-05 prot_Q6PCB7 [extracellular] + pmet_HMR_0296 [extracellular] → 9-eicosenoic acid [cytosol]
   Genes: SLC27A1

225. (No3)
   4.6296e-05 prot_P16671 [extracellular] + pmet_HMR_0296 [extracellular] → 9-eicosenoic acid [cytosol]
   Genes: CD36

226. (No4)
   4.6296e-05 prot_Q5K4L6 [extracellular] + pmet_HMR_0296 [extracellular] → 9-eicosenoic acid [cytosol]
   Genes: SLC27A3

227. (No5)
   4.6296e-05 prot_P07148 [extracellular] + pmet_HMR_0296 [extracellular] → 9-eicosenoic acid [cytosol]
   Genes: FABP1

228. (No6)
   4.6296e-05 prot_Q01469 [extracellular] + pmet_HMR_0296 [extracellular] → 9-eicosenoic acid [cytosol]
   Genes: FABP5

229. (No7)
   4.6296e-05 prot_Q6P1M0 [extracellular] + pmet_HMR_0296 [extracellular] → 9-eicosenoic acid [cytosol]
   Genes: SLC27A4

230. (No8)
   4.6296e-05 prot_P15090 [extracellular] + pmet_HMR_0296 [extracellular] → 9-eicosenoic acid [cytosol]
   Genes: FABP4

231. (arm)
   9-heptadecylenic acid → pmet_HMR_0244  (extracellular)
   Genes: FABP3 or SLC27A1 or CD36 or SLC27A3 or FABP1 or FABP5 or SLC27A4 or FABP4

232. (No1)
   4.6296e-05 prot_P05413 [extracellular] + pmet_HMR_0244 [extracellular] → 9-heptadecylenic acid [cytosol]
   Genes: FABP3

233. HMR 0247
   9-heptadecylenic acid [cytosol] + ATP [cytosol] + H2O [cytosol] → 9-heptadecylenic acid [extracellular] + ADP [cytosol] + Pi [cytosol]
   Genes: ABCA1

234. (No2)
   4.6296e-05 prot_Q6PCB7 [extracellular] + pmet_HMR_0244 [extracellular] → 9-heptadecylenic acid [cytosol]
   Genes: SLC27A1

235. (No3)
   4.6296e-05 prot_P16671 [extracellular] + pmet_HMR_0244 [extracellular] → 9-heptadecylenic acid [cytosol]
   Genes: CD36

236. (No4)
   4.6296e-05 prot_Q5K4L6 [extracellular] + pmet_HMR_0244 [extracellular] → 9-heptadecylenic acid [cytosol]
   Genes: SLC27A3

237. (No5)
   4.6296e-05 prot_P07148 [extracellular] + pmet_HMR_0244 [extracellular] → 9-heptadecylenic acid [cytosol]
   Genes: FABP1

238. (No6)
   4.6296e-05 prot_Q01469 [extracellular] + pmet_HMR_0244 [extracellular] → 9-heptadecylenic acid [cytosol]
   Genes: FABP5

239. (No7)
   4.6296e-05 prot_Q6P1M0 [extracellular] + pmet_HMR_0244 [extracellular] → 9-heptadecylenic acid [cytosol]
   Genes: SLC27A4

Subsystem: Transport, extracellular